Organism: Glaciimonas soli. Proteins placed by automatic annotation (unreviewed entries).

Sub-pathway: glycine from L-serine
Step 1 of 1: glycine hydroxymethyltransferase (EC 2.1.2.1). Genes: glyA (GEV47_10660, A0A843YMN9)
  (6R)-5,10-methylene-5,6,7,8-tetrahydrofolate + glycine + H2O = (6S)-5,6,7,8-tetrahydrofolate + L-serine [RHEA:15481]

Pathway: glycine biosynthesis (amino-acid biosynthesis) in Glaciimonas soli.
